Cell cycle

Organism: Panicum hallii var. hallii ("HAL2")
Source: Plant Reactome R-PHH-9640670; GO: cell cycle (GO:0007049)

Inferred computationally, by protein orthology, from the curated rice pathway; names of forms and residue numbers follow that pathway's proteins.

Part of: Cellular processes
Sub-pathways:
- Mitosis

Participating genes (sub-pathways included) (67): GQ55_1G017100, GQ55_1G253100, GQ55_1G265900, GQ55_1G399600, GQ55_1G409100, GQ55_1G423500, GQ55_1G427900, GQ55_2G141500, GQ55_2G244100, GQ55_2G285000, GQ55_2G337800, GQ55_2G374400, GQ55_2G443500, GQ55_2G485900, GQ55_3G015300, GQ55_3G032900, GQ55_3G034900, GQ55_3G045200, GQ55_3G064700, GQ55_3G069000, GQ55_3G086300, GQ55_3G108700, GQ55_3G187700, GQ55_3G231400, GQ55_3G246700, GQ55_3G435100, GQ55_3G473400, GQ55_4G032700, GQ55_4G050300, GQ55_4G312500, GQ55_5G072500, GQ55_5G077800, GQ55_5G086100, GQ55_5G203000, GQ55_5G205900, GQ55_5G286300, GQ55_5G435000, GQ55_5G514900, GQ55_5G520000, GQ55_6G118600, GQ55_6G221400, GQ55_6G228700, GQ55_6G271700, GQ55_7G020900, GQ55_7G114300, GQ55_7G250200, GQ55_7G262400, GQ55_8G016100, GQ55_8G053400, GQ55_8G054800, GQ55_8G144100, GQ55_8G191300, GQ55_8G208700, GQ55_9G055300, GQ55_9G077200, GQ55_9G092800, GQ55_9G201600, GQ55_9G203200, GQ55_9G214400, GQ55_9G233500, GQ55_9G310200, GQ55_9G504300, GQ55_9G564700, GQ55_9G587200, GQ55_9G600700, GQ55_9G622000, GQ55_9G630300